Lipopolysaccharide biosynthesis in Weeksella virosa DSM 16922

Class: Bacterial outer membrane biogenesis. Proteins placed by automatic annotation (unreviewed entries).

Member: 3-deoxy-8-phosphooctulonate synthase (EC 2.5.1.55). Genes: Weevi_1358 (F0NXZ2)
  D-arabinose 5-phosphate + phosphoenolpyruvate + H2O = 3-deoxy-alpha-D-manno-2-octulosonate-8-phosphate + phosphate [RHEA:14053]
Member: 3-deoxy-manno-octulosonate cytidylyltransferase (EC 2.7.7.38). Genes: kdsB (Weevi_0774, F0P0S4)
  3-deoxy-alpha-D-manno-oct-2-ulosonate + CTP = CMP-3-deoxy-beta-D-manno-octulosonate + diphosphate [RHEA:23448]
